Clusters of the STRING functional association network
Organism: Vibrio scophthalmi

Mixed, incl. Histidine kinase, and LytTR DNA-binding domain: ANS85151.1, ANS85152.1, ANS85153.1, ANS85154.1, ANS85155.1, ANS85156.1, ANS85157.1, ANS85158.1, ANS85159.1, ANS85160.1
Mixed, incl. Histidine kinase, and LytTR DNA-binding domain: ANS85151.1, ANS85152.1, ANS85154.1, ANS85155.1, ANS85156.1
Mostly uncharacterized, incl. Pyrimidine dimer repair, and Short-chain dehydrogenase/reductase SDR: ANS84605.1, ANS84607.1, ANS84608.1, ANS84609.1, ANS84610.1, ANS84903.1, ANS84904.1, phrB, ANS84906.1, ANS85834.1, ANS85835.1, ANS85836.1, ANS85837.1, ANS85838.1, ANS85839.1, dltE, ANS85841.1, ANS85843.1, phbB, ANS87521.1, phbC, ANS87523.1, ANS87524.1, ANS87525.1, ANS87526.1, ANS87527.1, ANS88058.1, ANS88059.1, ANS88060.1, ANS88061.1, ANS88062.1, ANS88064.1, ANS88065.1, ANS88066.1, ANS88067.1, ANS88068.1
Mostly uncharacterized, incl. Pyrimidine dimer repair, and NAD dependent epimerase/dehydratase family: ANS84605.1, ANS84607.1, ANS84608.1, ANS84609.1, ANS84610.1, ANS84903.1, ANS84904.1, phrB, ANS84906.1, ANS85834.1, ANS85835.1, ANS85836.1, ANS85837.1, ANS85838.1, ANS85839.1, dltE, ANS85841.1, ANS85843.1, ANS88058.1, ANS88059.1, ANS88060.1, ANS88061.1, ANS88062.1, ANS88064.1, ANS88065.1, ANS88066.1, ANS88067.1, ANS88068.1
Mixed, incl. Photoreactive repair, and NAD dependent epimerase/dehydratase family: ANS84605.1, ANS84607.1, ANS84608.1, ANS84609.1, ANS84610.1, ANS84903.1, ANS84904.1, phrB, ANS84906.1, ANS85834.1, ANS85835.1, ANS85836.1, ANS85837.1, ANS85838.1, ANS85839.1, dltE, ANS85841.1, ANS85843.1
Mixed, incl. Photoreactive repair, and NAD dependent epimerase/dehydratase family: ANS84903.1, ANS84904.1, phrB, ANS84906.1, ANS85834.1, ANS85835.1, ANS85836.1, ANS85837.1, ANS85838.1, ANS85839.1, dltE, ANS85841.1, ANS85843.1
Mixed, incl. SnoaL-like domain, and NAD dependent epimerase/dehydratase family: ANS85834.1, ANS85837.1, ANS85838.1, ANS85839.1, dltE, ANS85841.1
Mixed, incl. Lon protease, N-terminal domain, and DJ-1/PfpI: ANS84605.1, ANS84607.1, ANS84608.1, ANS84609.1, ANS84610.1
Mixed, incl. Response to light stimulus, and Uncharacterised membrane protein YitT: ANS88058.1, ANS88059.1, ANS88060.1, ANS88061.1, ANS88062.1, ANS88064.1, ANS88065.1, ANS88066.1, ANS88067.1, ANS88068.1
Mixed, incl. Membrane fusion protein, biotin-lipoyl like domain, and Tetratricopeptide repeat: ANS88064.1, ANS88065.1, ANS88066.1, ANS88067.1, ANS88068.1
Pseudouridine synthase, RsuA/RluB/E/F, and Nucleoside monophosphate phosphorylation: cmk, rluB, rsuA, rluE, der
Response to light stimulus, and Uncharacterised membrane protein YitT: ANS88058.1, ANS88059.1, ANS88060.1, ANS88061.1, ANS88062.1
Mixed, incl. Lipid-binding, and Tail specific protease: ANS87523.1, ANS87524.1, ANS87525.1, ANS87526.1, ANS87527.1
Mixed, incl. Polysaccharide biosynthetic process, and SLBB domain: ANS84158.1, pseB, ANS84160.1, ANS84161.1, neuA, ANS84165.1, pseG, neuB, wecB, wecC, wbpO, wbpP, ANS84197.1, ANS84198.1, ANS84199.1, ANS84200.1, catB, ANS84203.1, ANS84206.1, ANS84207.1, ANS84208.1, galE, ANS84210.1, ANS84211.1, ANS84221.1, ANS84222.1, nylB-2, ANS85295.1, ANS85533.1, ANS85535.1, ANS85536.1, ANS85537.1, ANS85540.1, ANS85541.1, ANS85543.1, ANS85544.1, wbbJ, ANS85546.1, ANS85547.1, ANS85548.1, ANS85549.1, waaB, hasA, ANS85552.1, ANS85557.1, ANS85558.1, ANS85737.1, ANS85738.1, ANS86045.1, ANS86046.1, ANS86819.1, ANS86820.1, ANS86996.1, ANS86997.1, ANS87190.1, ANS87402.1, ANS87826.1, ANS87919.1
Mixed, incl. O-Antigen nucleotide sugar biosynthesis, and CoA-binding domain: ANS84158.1, pseB, ANS84160.1, ANS84161.1, neuA, ANS84165.1, pseG, neuB, wecB, wecC, wbpO, wbpP, ANS84197.1, ANS84198.1, ANS84199.1, ANS84200.1, catB, ANS84203.1, ANS84206.1, ANS84207.1, ANS84208.1, galE, ANS84210.1, ANS84211.1, ANS84221.1, ANS84222.1, ANS87826.1, ANS87919.1
Mixed, incl. O-Antigen nucleotide sugar biosynthesis, and Bacterial sugar transferase: wecB, wecC, wbpO, wbpP, ANS84197.1, ANS84198.1, ANS84199.1, ANS84200.1, catB, ANS84203.1, ANS84206.1, ANS84207.1, ANS84208.1, galE, ANS84210.1, ANS87826.1, ANS87919.1
Mixed, incl. UDP binding domain, and Polysaccharide biosynthesis protein: wbpO, wbpP, ANS84197.1, ANS84198.1, ANS84199.1
Mixed, incl. Oxidoreductase family, NAD-binding Rossmann fold, and Bacterial sugar transferase: ANS84203.1, ANS84206.1, ANS84207.1, ANS84208.1, galE, ANS84210.1
O-Antigen nucleotide sugar biosynthesis, and Acetyltransferase (GNAT) domain: pseB, ANS84160.1, neuA, ANS84165.1, pseG, neuB
Mostly uncharacterized, incl. Glycosyltransferase subfamily 4-like, N-terminal domain, and SLBB domain: nylB-2, ANS85295.1, ANS85533.1, ANS85535.1, ANS85536.1, ANS85537.1, ANS85540.1, ANS85541.1, ANS85543.1, ANS85544.1, wbbJ, ANS85546.1, ANS85547.1, ANS85548.1, ANS85549.1, waaB, hasA, ANS85552.1, ANS85737.1, ANS85738.1, ANS86045.1, ANS86046.1, ANS86819.1, ANS86820.1, ANS86996.1, ANS86997.1, ANS87190.1, ANS87402.1
Mixed, incl. Glycosyltransferase subfamily 4-like, N-terminal domain, and SLBB domain: ANS85533.1, ANS85535.1, ANS85536.1, ANS85537.1, ANS85540.1, ANS85541.1, ANS85543.1, ANS85544.1, wbbJ, ANS85546.1, ANS85547.1, ANS85548.1, ANS85549.1, waaB, hasA, ANS85552.1
Mixed, incl. SLBB domain, and O-Antigen ligase: ANS85533.1, ANS85535.1, ANS85536.1, ANS85537.1, ANS85543.1, ANS85544.1, ANS85546.1, ANS85549.1, waaB, hasA, ANS85552.1
SLBB domain, and Tyrosine kinase, G-rich domain: ANS85533.1, ANS85535.1, ANS85536.1, ANS85537.1, ANS85549.1
Mixed, incl. Methyltransferase HemK-like, and Peptide chain release factor: ychF, pth1, prfA, hemK, ANS84781.1, ANS84782.1
Mixed, incl. RibD C-terminal domain, and Alkyl sulfatase activity: nylB-2, ANS85295.1, ANS85737.1, ANS85738.1, ANS86819.1, ANS86820.1, ANS86996.1, ANS86997.1, ANS87190.1, ANS87402.1
Mixed, incl. RibD C-terminal domain, and Choloylglycine hydrolase/NAAA C-terminal: ANS85737.1, ANS85738.1, ANS86996.1, ANS86997.1, ANS87402.1
SNARE associated Golgi protein, and Glycosyltransferase 2-like: ANS84336.1, ANS84337.1, ANS85622.1, ANS85623.1, ANS87062.1
Galactose metabolic process, and RNA capping: ANS84122.1, galE-2, ANS84521.1, ANS87483.1, ANS87486.1, ANS87487.1
Mixed, incl. Butanol dehydrogenase activity, and Amino acid salvage: ANS87008.1, ANS87009.1, ANS87010.1, fucA, ANS87012.1, mtnA, mtnK, ANS87015.1, ANS87016.1, ANS87017.1, ANS87018.1, ANS87019.1, ANS87020.1, ANS87021.1
Mixed, incl. Butanol dehydrogenase activity, and Amino acid salvage: ANS87008.1, ANS87009.1, ANS87010.1, fucA, ANS87012.1, mtnA, mtnK
Mixed, incl. Peptidyl-alanine modification, and Sigma-70, region 4: ANS87016.1, ANS87017.1, ANS87018.1, ANS87019.1, ANS87020.1, ANS87021.1
Mostly uncharacterized, incl. Peptidase U32, and Macromolecule methylation: rsmD, ANS83869.1, ANS84223.1, ANS84224.1, ANS84225.1, ANS84226.1, ANS84536.1, ANS84539.1, ANS84540.1, ANS84541.1, ANS85060.1, ANS85061.1, ANS85062.1, ANS85063.1, ANS85064.1, ANS85140.1, ANS85365.1, ANS85366.1, sbcB, ANS85369.1, ANS85414.1, ANS85790.1, htpX, ANS86156.1, rdgC, ANS86237.1, ANS86257.1, rimI, yhbS, ANS86362.1, ANS86364.1, ANS86365.1, ANS86585.1, ANS86586.1, sprT, endA, rsmE, ANS86591.1, ruvX, ANS86684.1, ANS86685.1, trmL, prmA, ANS86757.1, ANS86758.1, ANS86759.1, ANS86793.1, ANS86794.1, ANS86817.1, ANS86824.1, ANS86860.1, ANS86861.1, ANS87665.1, ANS87984.1, ANS87985.1, ANS87986.1, ANS87987.1
Mostly uncharacterized, incl. Programmed cell death, and Extracellular polysaccharide metabolic process: ANS84223.1, ANS84224.1, ANS84225.1, ANS84226.1, ANS85060.1, ANS85061.1, ANS85062.1, ANS85063.1, ANS85064.1, ANS85140.1, ANS85365.1, ANS85366.1, sbcB, ANS85369.1, ANS85414.1, ANS85790.1, htpX, ANS86156.1, ANS86684.1, ANS86685.1, trmL, ANS86757.1, ANS86758.1, ANS86759.1, ANS86793.1, ANS86794.1, ANS86860.1, ANS86861.1, ANS87984.1, ANS87985.1, ANS87986.1, ANS87987.1
Mixed, incl. Extracellular polysaccharide metabolic process, and MltA-interacting MipA: ANS84223.1, ANS84224.1, ANS84225.1, ANS84226.1, ANS85140.1, ANS85790.1, ANS86757.1, ANS86758.1, ANS86759.1, ANS86793.1, ANS86794.1, ANS86860.1, ANS86861.1
Mixed, incl. Extracellular polysaccharide metabolic process, and MltA-interacting MipA: ANS84223.1, ANS84224.1, ANS84225.1, ANS84226.1, ANS85140.1, ANS85790.1
Mostly uncharacterized, incl. Cation efflux family, and Bax inhibitor 1-related: ANS85060.1, ANS85061.1, ANS85062.1, ANS85063.1, ANS85064.1, ANS85414.1, htpX, ANS86156.1, ANS86684.1, ANS86685.1, trmL
Mixed, incl. Cation efflux family, and Bax inhibitor 1-related: ANS85414.1, htpX, ANS86156.1, ANS86684.1, ANS86685.1, trmL
Mixed, incl. tRNA threonylcarbamoyladenosine modification, and GTPase HflX: tsaC, pcnB, ftsH, ANS84991.1, hflX, kae1, hflC, hflK-2, hflX-2, hfq, miaA, amiA, ANS86648.1
Mixed, incl. Acylglycerol O-acyltransferase activity, and NTF2-like domain superfamily: ANS85060.1, ANS85061.1, ANS85062.1, ANS85063.1, ANS85064.1
Mixed, incl. Peptidase U32, and N-methyltransferase activity: rsmD, ANS83869.1, ANS84536.1, ANS84539.1, ANS84540.1, ANS84541.1, rdgC, ANS86237.1, ANS86257.1, rimI, yhbS, ANS86362.1, ANS86364.1, ANS86365.1, ANS86585.1, ANS86586.1, sprT, endA, rsmE, ANS86591.1, ruvX, prmA, ANS86817.1, ANS86824.1, ANS87665.1
